Organism: Spirodela polyrhiza
Source: MapMan bin assignment (MapMan store resource 545)

Genes assigned to this bin (2):
- spipo0g0090700
- spipo17g0005500

MapMan bin: Phytohormone action > gibberellin > biosynthesis > gibberellin 20-oxidase
Identifier: 11.6.1.5
Parent bin: Phytohormone action > gibberellin > biosynthesis
